Reactions with no subsystem in Schizosaccharomyces pombe (part 7 of 19)
Subsystem of ecModel_batch_improved (Yeast-Species-GEMs, ec_Schizosaccharomyces_pombe_GEM), a genome-scale metabolic model of Schizosaccharomyces pombe. It holds 3791 reactions and 848 genes.

1196. IPC synthase (PI (1-18:1, 2-18:1) ceramide-4 (C26)) (No1)
   ceramide-4 (C26) [Golgi] + 1-phosphatidyl-1D-myo-inositol (1-18:1, 2-18:1) [Golgi membrane] + 5.8851e-06 prot_O13994 [cytoplasm] + 5.8851e-06 prot_Q10142 [cytoplasm] => inositol-P-ceramide D (C26) [Golgi] + diglyceride (1-18:1, 2-18:1) [Golgi membrane]
   Genes: KEI1_SCHPO and AUR1_SCHPO

1197. IPC synthase (PI (1-16:0, 2-16:1) ceramide-3 (C26)) (No1)
   ceramide-3 (C26) [Golgi] + 1-phosphatidyl-1D-myo-inositol (1-16:0, 2-16:1) [Golgi membrane] + 5.8851e-06 prot_O13994 [cytoplasm] + 5.8851e-06 prot_Q10142 [cytoplasm] => inositol-P-ceramide C (C26) [Golgi] + diglyceride (1-16:0, 2-16:1) [Golgi membrane]
   Genes: KEI1_SCHPO and AUR1_SCHPO

1198. inositol-P-ceramide C (C26) [Golgi] SLIME rxn
   inositol-P-ceramide C (C26) [Golgi] => 0.954317 inositol-P-ceramide backbone [Golgi] + 0.284483 C18:0 chain [cytoplasm] + 0.396698 C26:0 chain [cytoplasm]
   Note: NOTES: pseudo-reaction part of the SLIMEr formalism (PR #112); units in mg/gDWh

1199. IPC transport
   inositol-P-ceramide C (C26) [Golgi] => inositol-P-ceramide C (C26) [endoplasmic reticulum]

1200. IPC transport (reversible)
   inositol-P-ceramide C (C26) [endoplasmic reticulum] => inositol-P-ceramide C (C26) [Golgi]

1201. IPC synthase (PI (1-16:1, 2-16:1) ceramide-3 (C26)) (No1)
   ceramide-3 (C26) [Golgi] + 1-phosphatidyl-1D-myo-inositol (1-16:1, 2-16:1) [Golgi membrane] + 5.8851e-06 prot_O13994 [cytoplasm] + 5.8851e-06 prot_Q10142 [cytoplasm] => inositol-P-ceramide C (C26) [Golgi] + diglyceride (1-16:1, 2-16:1) [Golgi membrane]
   Genes: KEI1_SCHPO and AUR1_SCHPO

1202. IPC synthase (PI (1-18:0, 2-16:1) ceramide-3 (C26)) (No1)
   ceramide-3 (C26) [Golgi] + 1-phosphatidyl-1D-myo-inositol (1-18:0, 2-16:1) [Golgi membrane] + 5.8851e-06 prot_O13994 [cytoplasm] + 5.8851e-06 prot_Q10142 [cytoplasm] => inositol-P-ceramide C (C26) [Golgi] + diglyceride (1-18:0, 2-16:1) [Golgi membrane]
   Genes: KEI1_SCHPO and AUR1_SCHPO

1203. IPC synthase (PI (1-18:1, 2-16:1) ceramide-3 (C26)) (No1)
   ceramide-3 (C26) [Golgi] + 1-phosphatidyl-1D-myo-inositol (1-18:1, 2-16:1) [Golgi membrane] + 5.8851e-06 prot_O13994 [cytoplasm] + 5.8851e-06 prot_Q10142 [cytoplasm] => inositol-P-ceramide C (C26) [Golgi] + diglyceride (1-18:1, 2-16:1) [Golgi membrane]
   Genes: KEI1_SCHPO and AUR1_SCHPO

1204. IPC synthase (PI (1-16:0, 2-18:1) ceramide-3 (C26)) (No1)
   ceramide-3 (C26) [Golgi] + 1-phosphatidyl-1D-myo-inositol (1-16:0, 2-18:1) [Golgi membrane] + 5.8851e-06 prot_O13994 [cytoplasm] + 5.8851e-06 prot_Q10142 [cytoplasm] => inositol-P-ceramide C (C26) [Golgi] + diglyceride (1-16:0, 2-18:1) [Golgi membrane]
   Genes: KEI1_SCHPO and AUR1_SCHPO

1205. IPC synthase (PI (1-16:1, 2-18:1) ceramide-3 (C26)) (No1)
   ceramide-3 (C26) [Golgi] + 1-phosphatidyl-1D-myo-inositol (1-16:1, 2-18:1) [Golgi membrane] + 5.8851e-06 prot_O13994 [cytoplasm] + 5.8851e-06 prot_Q10142 [cytoplasm] => inositol-P-ceramide C (C26) [Golgi] + diglyceride (1-16:1, 2-18:1) [Golgi membrane]
   Genes: KEI1_SCHPO and AUR1_SCHPO

1206. IPC synthase (PI (1-18:0, 2-18:1) ceramide-3 (C26)) (No1)
   ceramide-3 (C26) [Golgi] + 1-phosphatidyl-1D-myo-inositol (1-18:0, 2-18:1) [Golgi membrane] + 5.8851e-06 prot_O13994 [cytoplasm] + 5.8851e-06 prot_Q10142 [cytoplasm] => inositol-P-ceramide C (C26) [Golgi] + diglyceride (1-18:0, 2-18:1) [Golgi membrane]
   Genes: KEI1_SCHPO and AUR1_SCHPO

1207. IPC synthase (PI (1-18:1, 2-18:1) ceramide-3 (C26)) (No1)
   ceramide-3 (C26) [Golgi] + 1-phosphatidyl-1D-myo-inositol (1-18:1, 2-18:1) [Golgi membrane] + 5.8851e-06 prot_O13994 [cytoplasm] + 5.8851e-06 prot_Q10142 [cytoplasm] => inositol-P-ceramide C (C26) [Golgi] + diglyceride (1-18:1, 2-18:1) [Golgi membrane]
   Genes: KEI1_SCHPO and AUR1_SCHPO

1208. draw_prot_O13850
   28.084 prot_pool => prot_O13850  (cytoplasm)
   Genes: COQ9_SCHPO

1209. draw_prot_O13851
   32.411 prot_pool => prot_O13851  (cytoplasm)
   Genes: DLP1_SCHPO

1210. "(2E,6E)-farnesyl-diphosphate:isopentenyl-diphosphate farnesyltranstransferase (adding 7 isopentenyl units)" (No1)
   farnesyl diphosphate + 7 isopentenyl diphosphate + 8.4175e-05 prot_O13851 => 7 diphosphate + decaprenyl diphosphate  (cytoplasm)
   Genes: DLP1_SCHPO

1211. draw_prot_O13853
   83.747 prot_pool => prot_O13853  (cytoplasm)
   Genes: ITS3_SCHPO

1212. draw_prot_O13857
   73.0409 prot_pool => prot_O13857  (cytoplasm)
   Genes: PLB2_SCHPO

1213. draw_prot_O13863
   60.7079 prot_pool => prot_O13863  (cytoplasm)
   Genes: YDU2_SCHPO

1214. draw_prot_O13867
   24.4662 prot_pool => prot_O13867  (cytoplasm)
   Genes: UPP1_SCHPO

1215. draw_prot_O13898
   101.334 prot_pool => prot_O13898  (cytoplasm)
   Genes: PMT1_SCHPO

1216. draw_prot_O13902
   62.3159 prot_pool => prot_O13902  (cytoplasm)
   Genes: DAK1_SCHPO

1217. draw_prot_O13904
   22.2632 prot_pool => prot_O13904  (cytoplasm)
   Genes: MUG84_SCHPO

1218. draw_prot_O13907
   53.942 prot_pool => prot_O13907  (cytoplasm)
   Genes: ACL2_SCHPO

1219. draw_prot_O13908
   27.8973 prot_pool => prot_O13908  (cytoplasm)
   Genes: YF3H_SCHPO

1220. draw_prot_O13914
   107.376 prot_pool => prot_O13914  (cytoplasm)
   Genes: SYA_SCHPO

1221. draw_prot_O13917
   23.5718 prot_pool => prot_O13917  (cytoplasm)
   Genes: HPRT_SCHPO

1222. xanthine phosphoribosyltransferase (No1)
   9H-xanthine + PRPP + 6.0386e-05 prot_O13917 => diphosphate + xanthosine-5-phosphate  (cytoplasm)
   Genes: HPRT_SCHPO

1223. draw_prot_O13921
   106.932 prot_pool => prot_O13921  (cytoplasm)
   Genes: MSH1_SCHPO

1224. draw_prot_O13931
   6.8049 prot_pool => prot_O13931  (cytoplasm)
   Genes: ATP18_SCHPO

1225. draw_prot_O13933
   48.726 prot_pool => prot_O13933  (cytoplasm)
   Genes: ALG1_SCHPO

1226. draw_prot_O13934
   47.9377 prot_pool => prot_O13934  (cytoplasm)
   Genes: ATG15_SCHPO

1227. draw_prot_O13940
   41.318 prot_pool => prot_O13940  (cytoplasm)
   Genes: GLY1_SCHPO

1228. draw_prot_O13962
   25.1603 prot_pool => prot_O13962  (cytoplasm)
   Genes: YE42_SCHPO

1229. Cytochrome c apocytochrome-c-lyase (No2)
   pmet_r_4152 [mitochondrion] + 4.1459e-08 prot_O13962 [cytoplasm] => ferroheme b [mitochondrion] + Apocytochrome c [mitochondrion]
   Genes: YE42_SCHPO

1230. Cytochrome c apocytochrome-c-lyase (reversible) (arm)
   ferroheme b + Apocytochrome c => pmet_r_4152_REV  (mitochondrion)
   Genes: CCHL_SCHPO or YE42_SCHPO

1231. Cytochrome c apocytochrome-c-lyase (reversible) (No1)
   4.1459e-08 prot_O74794 [cytoplasm] + pmet_r_4152_REV [mitochondrion] => Cytochrome c [mitochondrion]
   Genes: CCHL_SCHPO

1232. Cytochrome c apocytochrome-c-lyase (arm)
   Cytochrome c => pmet_r_4152  (mitochondrion)
   Genes: CCHL_SCHPO or YE42_SCHPO

1233. Cytochrome c apocytochrome-c-lyase (No1)
   pmet_r_4152 [mitochondrion] + 4.1459e-08 prot_O74794 [cytoplasm] => ferroheme b [mitochondrion] + Apocytochrome c [mitochondrion]
   Genes: CCHL_SCHPO

1234. Cytochrome c apocytochrome-c-lyase (reversible) (No2)
   4.1459e-08 prot_O13962 [cytoplasm] + pmet_r_4152_REV [mitochondrion] => Cytochrome c [mitochondrion]
   Genes: YE42_SCHPO

1235. draw_prot_O13963
   42.7549 prot_pool => prot_O13963  (cytoplasm)
   Genes: MVD1_SCHPO

1236. draw_prot_O13966
   86.1124 prot_pool => prot_O13966  (cytoplasm)
   Genes: ACON_SCHPO

1237. draw_prot_O13967
   219.181 prot_pool => prot_O13967  (cytoplasm)
   Genes: BGS2_SCHPO

1238. draw_prot_O13969
   55.0428 prot_pool => prot_O13969  (cytoplasm)
   Genes: SYTM_SCHPO

1239. draw_prot_O13972
   51.8606 prot_pool => prot_O13972  (cytoplasm)
   Genes: GLYD_SCHPO

1240. draw_prot_O13990
   35.4121 prot_pool => prot_O13990  (cytoplasm)
   Genes: BGL2_SCHPO

1241. draw_prot_O13994
   27.1117 prot_pool => prot_O13994  (cytoplasm)
   Genes: KEI1_SCHPO

1242. IPC synthase (PI (1-16:0, 2-16:1) ceramide-1 (C24)) (No1)
   ceramide-1 (C24) [Golgi] + 1-phosphatidyl-1D-myo-inositol (1-16:0, 2-16:1) [Golgi membrane] + 5.8851e-06 prot_O13994 [cytoplasm] + 5.8851e-06 prot_Q10142 [cytoplasm] => inositol-P-ceramide A (C24) [Golgi] + diglyceride (1-16:0, 2-16:1) [Golgi membrane]
   Genes: KEI1_SCHPO and AUR1_SCHPO

1243. inositol-P-ceramide A (C24) [Golgi] SLIME rxn
   inositol-P-ceramide A (C24) [Golgi] => 0.894264 inositol-P-ceramide backbone [Golgi] + 0.284483 C18:0 chain [cytoplasm] + 0.368644 C24:0 chain [cytoplasm]
   Note: NOTES: pseudo-reaction part of the SLIMEr formalism (PR #112); units in mg/gDWh

1244. IPC transport
   inositol-P-ceramide A (C24) [Golgi] => inositol-P-ceramide A (C24) [endoplasmic reticulum]

1245. IPC transport (reversible)
   inositol-P-ceramide A (C24) [endoplasmic reticulum] => inositol-P-ceramide A (C24) [Golgi]

1246. IPC synthase (PI (1-16:1, 2-16:1) ceramide-1 (C24)) (No1)
   ceramide-1 (C24) [Golgi] + 1-phosphatidyl-1D-myo-inositol (1-16:1, 2-16:1) [Golgi membrane] + 5.8851e-06 prot_O13994 [cytoplasm] + 5.8851e-06 prot_Q10142 [cytoplasm] => inositol-P-ceramide A (C24) [Golgi] + diglyceride (1-16:1, 2-16:1) [Golgi membrane]
   Genes: KEI1_SCHPO and AUR1_SCHPO

1247. IPC synthase (PI (1-18:0, 2-16:1) ceramide-1 (C24)) (No1)
   ceramide-1 (C24) [Golgi] + 1-phosphatidyl-1D-myo-inositol (1-18:0, 2-16:1) [Golgi membrane] + 5.8851e-06 prot_O13994 [cytoplasm] + 5.8851e-06 prot_Q10142 [cytoplasm] => inositol-P-ceramide A (C24) [Golgi] + diglyceride (1-18:0, 2-16:1) [Golgi membrane]
   Genes: KEI1_SCHPO and AUR1_SCHPO

1248. IPC synthase (PI (1-18:1, 2-16:1) ceramide-1 (C24)) (No1)
   ceramide-1 (C24) [Golgi] + 1-phosphatidyl-1D-myo-inositol (1-18:1, 2-16:1) [Golgi membrane] + 5.8851e-06 prot_O13994 [cytoplasm] + 5.8851e-06 prot_Q10142 [cytoplasm] => inositol-P-ceramide A (C24) [Golgi] + diglyceride (1-18:1, 2-16:1) [Golgi membrane]
   Genes: KEI1_SCHPO and AUR1_SCHPO

1249. IPC synthase (PI (1-16:0, 2-18:1) ceramide-1 (C24)) (No1)
   ceramide-1 (C24) [Golgi] + 1-phosphatidyl-1D-myo-inositol (1-16:0, 2-18:1) [Golgi membrane] + 5.8851e-06 prot_O13994 [cytoplasm] + 5.8851e-06 prot_Q10142 [cytoplasm] => inositol-P-ceramide A (C24) [Golgi] + diglyceride (1-16:0, 2-18:1) [Golgi membrane]
   Genes: KEI1_SCHPO and AUR1_SCHPO

1250. IPC synthase (PI (1-16:1, 2-18:1) ceramide-1 (C24)) (No1)
   ceramide-1 (C24) [Golgi] + 1-phosphatidyl-1D-myo-inositol (1-16:1, 2-18:1) [Golgi membrane] + 5.8851e-06 prot_O13994 [cytoplasm] + 5.8851e-06 prot_Q10142 [cytoplasm] => inositol-P-ceramide A (C24) [Golgi] + diglyceride (1-16:1, 2-18:1) [Golgi membrane]
   Genes: KEI1_SCHPO and AUR1_SCHPO

1251. IPC synthase (PI (1-18:0, 2-18:1) ceramide-1 (C24)) (No1)
   ceramide-1 (C24) [Golgi] + 1-phosphatidyl-1D-myo-inositol (1-18:0, 2-18:1) [Golgi membrane] + 5.8851e-06 prot_O13994 [cytoplasm] + 5.8851e-06 prot_Q10142 [cytoplasm] => inositol-P-ceramide A (C24) [Golgi] + diglyceride (1-18:0, 2-18:1) [Golgi membrane]
   Genes: KEI1_SCHPO and AUR1_SCHPO

1252. IPC synthase (PI (1-18:1, 2-18:1) ceramide-1 (C24)) (No1)
   ceramide-1 (C24) [Golgi] + 1-phosphatidyl-1D-myo-inositol (1-18:1, 2-18:1) [Golgi membrane] + 5.8851e-06 prot_O13994 [cytoplasm] + 5.8851e-06 prot_Q10142 [cytoplasm] => inositol-P-ceramide A (C24) [Golgi] + diglyceride (1-18:1, 2-18:1) [Golgi membrane]
   Genes: KEI1_SCHPO and AUR1_SCHPO

1253. IPC synthase (PI (1-16:0, 2-16:1) ceramide-1 (C26)) (No1)
   ceramide-1 (C26) [Golgi] + 1-phosphatidyl-1D-myo-inositol (1-16:0, 2-16:1) [Golgi membrane] + 5.8851e-06 prot_O13994 [cytoplasm] + 5.8851e-06 prot_Q10142 [cytoplasm] => inositol-P-ceramide A (C26) [Golgi] + diglyceride (1-16:0, 2-16:1) [Golgi membrane]
   Genes: KEI1_SCHPO and AUR1_SCHPO

1254. inositol-P-ceramide A (C26) [Golgi] SLIME rxn
   inositol-P-ceramide A (C26) [Golgi] => 0.922318 inositol-P-ceramide backbone [Golgi] + 0.284483 C18:0 chain [cytoplasm] + 0.396698 C26:0 chain [cytoplasm]
   Note: NOTES: pseudo-reaction part of the SLIMEr formalism (PR #112); units in mg/gDWh

1255. IPC transport
   inositol-P-ceramide A (C26) [Golgi] => inositol-P-ceramide A (C26) [endoplasmic reticulum]

1256. IPC transport (reversible)
   inositol-P-ceramide A (C26) [endoplasmic reticulum] => inositol-P-ceramide A (C26) [Golgi]

1257. IPC synthase (PI (1-16:1, 2-16:1) ceramide-1 (C26)) (No1)
   ceramide-1 (C26) [Golgi] + 1-phosphatidyl-1D-myo-inositol (1-16:1, 2-16:1) [Golgi membrane] + 5.8851e-06 prot_O13994 [cytoplasm] + 5.8851e-06 prot_Q10142 [cytoplasm] => inositol-P-ceramide A (C26) [Golgi] + diglyceride (1-16:1, 2-16:1) [Golgi membrane]
   Genes: KEI1_SCHPO and AUR1_SCHPO

1258. IPC synthase (PI (1-18:0, 2-16:1) ceramide-1 (C26)) (No1)
   ceramide-1 (C26) [Golgi] + 1-phosphatidyl-1D-myo-inositol (1-18:0, 2-16:1) [Golgi membrane] + 5.8851e-06 prot_O13994 [cytoplasm] + 5.8851e-06 prot_Q10142 [cytoplasm] => inositol-P-ceramide A (C26) [Golgi] + diglyceride (1-18:0, 2-16:1) [Golgi membrane]
   Genes: KEI1_SCHPO and AUR1_SCHPO

1259. IPC synthase (PI (1-18:1, 2-16:1) ceramide-1 (C26)) (No1)
   ceramide-1 (C26) [Golgi] + 1-phosphatidyl-1D-myo-inositol (1-18:1, 2-16:1) [Golgi membrane] + 5.8851e-06 prot_O13994 [cytoplasm] + 5.8851e-06 prot_Q10142 [cytoplasm] => inositol-P-ceramide A (C26) [Golgi] + diglyceride (1-18:1, 2-16:1) [Golgi membrane]
   Genes: KEI1_SCHPO and AUR1_SCHPO

1260. IPC synthase (PI (1-16:0, 2-18:1) ceramide-1 (C26)) (No1)
   ceramide-1 (C26) [Golgi] + 1-phosphatidyl-1D-myo-inositol (1-16:0, 2-18:1) [Golgi membrane] + 5.8851e-06 prot_O13994 [cytoplasm] + 5.8851e-06 prot_Q10142 [cytoplasm] => inositol-P-ceramide A (C26) [Golgi] + diglyceride (1-16:0, 2-18:1) [Golgi membrane]
   Genes: KEI1_SCHPO and AUR1_SCHPO

1261. IPC synthase (PI (1-16:1, 2-18:1) ceramide-1 (C26)) (No1)
   ceramide-1 (C26) [Golgi] + 1-phosphatidyl-1D-myo-inositol (1-16:1, 2-18:1) [Golgi membrane] + 5.8851e-06 prot_O13994 [cytoplasm] + 5.8851e-06 prot_Q10142 [cytoplasm] => inositol-P-ceramide A (C26) [Golgi] + diglyceride (1-16:1, 2-18:1) [Golgi membrane]
   Genes: KEI1_SCHPO and AUR1_SCHPO

1262. IPC synthase (PI (1-18:0, 2-18:1) ceramide-1 (C26)) (No1)
   ceramide-1 (C26) [Golgi] + 1-phosphatidyl-1D-myo-inositol (1-18:0, 2-18:1) [Golgi membrane] + 5.8851e-06 prot_O13994 [cytoplasm] + 5.8851e-06 prot_Q10142 [cytoplasm] => inositol-P-ceramide A (C26) [Golgi] + diglyceride (1-18:0, 2-18:1) [Golgi membrane]
   Genes: KEI1_SCHPO and AUR1_SCHPO

1263. IPC synthase (PI (1-18:1, 2-18:1) ceramide-1 (C26)) (No1)
   ceramide-1 (C26) [Golgi] + 1-phosphatidyl-1D-myo-inositol (1-18:1, 2-18:1) [Golgi membrane] + 5.8851e-06 prot_O13994 [cytoplasm] + 5.8851e-06 prot_Q10142 [cytoplasm] => inositol-P-ceramide A (C26) [Golgi] + diglyceride (1-18:1, 2-18:1) [Golgi membrane]
   Genes: KEI1_SCHPO and AUR1_SCHPO

1264. IPC synthase (PI (1-16:0, 2-16:1) ceramide-2 (C24)) (No1)
   ceramide-2 (C24) [Golgi] + 1-phosphatidyl-1D-myo-inositol (1-16:0, 2-16:1) [Golgi membrane] + 5.8851e-06 prot_O13994 [cytoplasm] + 5.8851e-06 prot_Q10142 [cytoplasm] => inositol-P-ceramide B (C24) [Golgi] + diglyceride (1-16:0, 2-16:1) [Golgi membrane]
   Genes: KEI1_SCHPO and AUR1_SCHPO

1265. inositol-P-ceramide B (C24) [Golgi] SLIME rxn
   inositol-P-ceramide B (C24) [Golgi] => 0.910264 inositol-P-ceramide backbone [Golgi] + 0.284483 C18:0 chain [cytoplasm] + 0.368644 C24:0 chain [cytoplasm]
   Note: NOTES: pseudo-reaction part of the SLIMEr formalism (PR #112); units in mg/gDWh

1266. IPC transport
   inositol-P-ceramide B (C24) [Golgi] => inositol-P-ceramide B (C24) [endoplasmic reticulum]

1267. IPC transport (reversible)
   inositol-P-ceramide B (C24) [endoplasmic reticulum] => inositol-P-ceramide B (C24) [Golgi]

1268. IPC synthase (PI (1-16:1, 2-16:1) ceramide-2 (C24)) (No1)
   ceramide-2 (C24) [Golgi] + 1-phosphatidyl-1D-myo-inositol (1-16:1, 2-16:1) [Golgi membrane] + 5.8851e-06 prot_O13994 [cytoplasm] + 5.8851e-06 prot_Q10142 [cytoplasm] => inositol-P-ceramide B (C24) [Golgi] + diglyceride (1-16:1, 2-16:1) [Golgi membrane]
   Genes: KEI1_SCHPO and AUR1_SCHPO

1269. IPC synthase (PI (1-18:0, 2-16:1) ceramide-2 (C24)) (No1)
   ceramide-2 (C24) [Golgi] + 1-phosphatidyl-1D-myo-inositol (1-18:0, 2-16:1) [Golgi membrane] + 5.8851e-06 prot_O13994 [cytoplasm] + 5.8851e-06 prot_Q10142 [cytoplasm] => inositol-P-ceramide B (C24) [Golgi] + diglyceride (1-18:0, 2-16:1) [Golgi membrane]
   Genes: KEI1_SCHPO and AUR1_SCHPO

1270. IPC synthase (PI (1-18:1, 2-16:1) ceramide-2 (C24)) (No1)
   ceramide-2 (C24) [Golgi] + 1-phosphatidyl-1D-myo-inositol (1-18:1, 2-16:1) [Golgi membrane] + 5.8851e-06 prot_O13994 [cytoplasm] + 5.8851e-06 prot_Q10142 [cytoplasm] => inositol-P-ceramide B (C24) [Golgi] + diglyceride (1-18:1, 2-16:1) [Golgi membrane]
   Genes: KEI1_SCHPO and AUR1_SCHPO

1271. IPC synthase (PI (1-16:0, 2-18:1) ceramide-2 (C24)) (No1)
   ceramide-2 (C24) [Golgi] + 1-phosphatidyl-1D-myo-inositol (1-16:0, 2-18:1) [Golgi membrane] + 5.8851e-06 prot_O13994 [cytoplasm] + 5.8851e-06 prot_Q10142 [cytoplasm] => inositol-P-ceramide B (C24) [Golgi] + diglyceride (1-16:0, 2-18:1) [Golgi membrane]
   Genes: KEI1_SCHPO and AUR1_SCHPO

1272. IPC synthase (PI (1-16:1, 2-18:1) ceramide-2 (C24)) (No1)
   ceramide-2 (C24) [Golgi] + 1-phosphatidyl-1D-myo-inositol (1-16:1, 2-18:1) [Golgi membrane] + 5.8851e-06 prot_O13994 [cytoplasm] + 5.8851e-06 prot_Q10142 [cytoplasm] => inositol-P-ceramide B (C24) [Golgi] + diglyceride (1-16:1, 2-18:1) [Golgi membrane]
   Genes: KEI1_SCHPO and AUR1_SCHPO

1273. IPC synthase (PI (1-18:0, 2-18:1) ceramide-2 (C24)) (No1)
   ceramide-2 (C24) [Golgi] + 1-phosphatidyl-1D-myo-inositol (1-18:0, 2-18:1) [Golgi membrane] + 5.8851e-06 prot_O13994 [cytoplasm] + 5.8851e-06 prot_Q10142 [cytoplasm] => inositol-P-ceramide B (C24) [Golgi] + diglyceride (1-18:0, 2-18:1) [Golgi membrane]
   Genes: KEI1_SCHPO and AUR1_SCHPO

1274. IPC synthase (PI (1-18:1, 2-18:1) ceramide-2 (C24)) (No1)
   ceramide-2 (C24) [Golgi] + 1-phosphatidyl-1D-myo-inositol (1-18:1, 2-18:1) [Golgi membrane] + 5.8851e-06 prot_O13994 [cytoplasm] + 5.8851e-06 prot_Q10142 [cytoplasm] => inositol-P-ceramide B (C24) [Golgi] + diglyceride (1-18:1, 2-18:1) [Golgi membrane]
   Genes: KEI1_SCHPO and AUR1_SCHPO

1275. IPC synthase (PI (1-16:0, 2-16:1) ceramide-2 (C26)) (No1)
   ceramide-2 (C26) [Golgi] + 1-phosphatidyl-1D-myo-inositol (1-16:0, 2-16:1) [Golgi membrane] + 5.8851e-06 prot_O13994 [cytoplasm] + 5.8851e-06 prot_Q10142 [cytoplasm] => inositol-P-ceramide B (C26) [Golgi] + diglyceride (1-16:0, 2-16:1) [Golgi membrane]
   Genes: KEI1_SCHPO and AUR1_SCHPO

1276. inositol-P-ceramide B (C26) [Golgi] SLIME rxn
   inositol-P-ceramide B (C26) [Golgi] => 0.938317 inositol-P-ceramide backbone [Golgi] + 0.284483 C18:0 chain [cytoplasm] + 0.396698 C26:0 chain [cytoplasm]
   Note: NOTES: pseudo-reaction part of the SLIMEr formalism (PR #112); units in mg/gDWh

1277. IPC transport
   inositol-P-ceramide B (C26) [Golgi] => inositol-P-ceramide B (C26) [endoplasmic reticulum]

1278. IPC transport (reversible)
   inositol-P-ceramide B (C26) [endoplasmic reticulum] => inositol-P-ceramide B (C26) [Golgi]

1279. IPC synthase (PI (1-16:1, 2-16:1) ceramide-2 (C26)) (No1)
   ceramide-2 (C26) [Golgi] + 1-phosphatidyl-1D-myo-inositol (1-16:1, 2-16:1) [Golgi membrane] + 5.8851e-06 prot_O13994 [cytoplasm] + 5.8851e-06 prot_Q10142 [cytoplasm] => inositol-P-ceramide B (C26) [Golgi] + diglyceride (1-16:1, 2-16:1) [Golgi membrane]
   Genes: KEI1_SCHPO and AUR1_SCHPO

1280. IPC synthase (PI (1-18:0, 2-16:1) ceramide-2 (C26)) (No1)
   ceramide-2 (C26) [Golgi] + 1-phosphatidyl-1D-myo-inositol (1-18:0, 2-16:1) [Golgi membrane] + 5.8851e-06 prot_O13994 [cytoplasm] + 5.8851e-06 prot_Q10142 [cytoplasm] => inositol-P-ceramide B (C26) [Golgi] + diglyceride (1-18:0, 2-16:1) [Golgi membrane]
   Genes: KEI1_SCHPO and AUR1_SCHPO

1281. IPC synthase (PI (1-18:1, 2-16:1) ceramide-2 (C26)) (No1)
   ceramide-2 (C26) [Golgi] + 1-phosphatidyl-1D-myo-inositol (1-18:1, 2-16:1) [Golgi membrane] + 5.8851e-06 prot_O13994 [cytoplasm] + 5.8851e-06 prot_Q10142 [cytoplasm] => inositol-P-ceramide B (C26) [Golgi] + diglyceride (1-18:1, 2-16:1) [Golgi membrane]
   Genes: KEI1_SCHPO and AUR1_SCHPO

1282. IPC synthase (PI (1-16:0, 2-18:1) ceramide-2 (C26)) (No1)
   ceramide-2 (C26) [Golgi] + 1-phosphatidyl-1D-myo-inositol (1-16:0, 2-18:1) [Golgi membrane] + 5.8851e-06 prot_O13994 [cytoplasm] + 5.8851e-06 prot_Q10142 [cytoplasm] => inositol-P-ceramide B (C26) [Golgi] + diglyceride (1-16:0, 2-18:1) [Golgi membrane]
   Genes: KEI1_SCHPO and AUR1_SCHPO

1283. IPC synthase (PI (1-16:1, 2-18:1) ceramide-2 (C26)) (No1)
   ceramide-2 (C26) [Golgi] + 1-phosphatidyl-1D-myo-inositol (1-16:1, 2-18:1) [Golgi membrane] + 5.8851e-06 prot_O13994 [cytoplasm] + 5.8851e-06 prot_Q10142 [cytoplasm] => inositol-P-ceramide B (C26) [Golgi] + diglyceride (1-16:1, 2-18:1) [Golgi membrane]
   Genes: KEI1_SCHPO and AUR1_SCHPO

1284. IPC synthase (PI (1-18:0, 2-18:1) ceramide-2 (C26)) (No1)
   ceramide-2 (C26) [Golgi] + 1-phosphatidyl-1D-myo-inositol (1-18:0, 2-18:1) [Golgi membrane] + 5.8851e-06 prot_O13994 [cytoplasm] + 5.8851e-06 prot_Q10142 [cytoplasm] => inositol-P-ceramide B (C26) [Golgi] + diglyceride (1-18:0, 2-18:1) [Golgi membrane]
   Genes: KEI1_SCHPO and AUR1_SCHPO

1285. IPC synthase (PI (1-18:1, 2-18:1) ceramide-2 (C26)) (No1)
   ceramide-2 (C26) [Golgi] + 1-phosphatidyl-1D-myo-inositol (1-18:1, 2-18:1) [Golgi membrane] + 5.8851e-06 prot_O13994 [cytoplasm] + 5.8851e-06 prot_Q10142 [cytoplasm] => inositol-P-ceramide B (C26) [Golgi] + diglyceride (1-18:1, 2-18:1) [Golgi membrane]
   Genes: KEI1_SCHPO and AUR1_SCHPO

1286. draw_prot_O14000
   61.9454 prot_pool => prot_O14000  (cytoplasm)
   Genes: SYMM_SCHPO

1287. draw_prot_O14018
   51.6421 prot_pool => prot_O14018  (cytoplasm)
   Genes: SYSC_SCHPO

1288. draw_prot_O14026
   90.6783 prot_pool => prot_O14026  (cytoplasm)
   Genes: SET2_SCHPO

1289. draw_prot_O14027
   31.4031 prot_pool => prot_O14027  (cytoplasm)
   Genes: PDX1_SCHPO

1290. draw_prot_O14046
   20.8854 prot_pool => prot_O14046  (cytoplasm)
   Genes: VATO_SCHPO

1291. draw_prot_O14055
   44.5751 prot_pool => prot_O14055  (cytoplasm)
   Genes: SYYC_SCHPO

1292. draw_prot_O14057
   58.0465 prot_pool => prot_O14057  (cytoplasm)
   Genes: GUAD_SCHPO

1293. draw_prot_O14059
   35.05 prot_pool => prot_O14059  (cytoplasm)
   Genes: HIS9_SCHPO

1294. draw_prot_O14072
   136.259 prot_pool => prot_O14072  (cytoplasm)
   Genes: ATC4_SCHPO

1295. Manganese-transporting ATPase 1 (EC 3.6.3.-) (No1)
   pmet_r_4181 [cytoplasm] + 6.8083e-06 prot_O14072 [cytoplasm] => ADP [cytoplasm] + H+ [cytoplasm] + phosphate [cytoplasm] + Mn(2+) [endoplasmic reticulum]
   Genes: ATC4_SCHPO

1296. Manganese-transporting ATPase 1 (EC 3.6.3.-) (reversible) (arm)
   ADP [cytoplasm] + H+ [cytoplasm] + phosphate [cytoplasm] + Mn(2+) [endoplasmic reticulum] => pmet_r_4181_REV [cytoplasm]
   Genes: ATC4_SCHPO or MCM3_SCHPO

1297. Manganese-transporting ATPase 1 (EC 3.6.3.-) (reversible) (No1)
   2.8842e-07 prot_O14072 + pmet_r_4181_REV => ATP + H2O + Mn(2+)  (cytoplasm)
   Genes: ATC4_SCHPO

1298. Mn(2+) transport (reversible)
   H+ [cytoplasm] + Mn(2+) [cytoplasm] => H+ [extracellular] + Mn(2+) [extracellular]
   Genes: YI26_SCHPO or ISP5_SCHPO or AAT1_SCHPO or CAT1_SCHPO or YH81_SCHPO or YHE1_SCHPO or MEU22_SCHPO or CAT1_SCHPO
   Note: NOTES:added for BiomassUpdate (PR #174)

1299. Mn(2+) transport
   H+ [extracellular] + Mn(2+) [extracellular] => H+ [cytoplasm] + Mn(2+) [cytoplasm]
   Genes: YI26_SCHPO or ISP5_SCHPO or AAT1_SCHPO or CAT1_SCHPO or YH81_SCHPO or YHE1_SCHPO or MEU22_SCHPO or CAT1_SCHPO
   Note: NOTES:added for BiomassUpdate (PR #174)

1300. Manganese-transporting ATPase 1 (EC 3.6.3.-) (arm)
   ATP + H2O + Mn(2+) => pmet_r_4181  (cytoplasm)
   Genes: ATC4_SCHPO or MCM3_SCHPO

1301. Manganese-transporting ATPase 1 (EC 3.6.3.-) (No2)
   pmet_r_4181 [cytoplasm] + 0.00011574 prot_P30666 [cytoplasm] => ADP [cytoplasm] + H+ [cytoplasm] + phosphate [cytoplasm] + Mn(2+) [endoplasmic reticulum]
   Genes: MCM3_SCHPO

1302. Manganese-transporting ATPase 1 (EC 3.6.3.-) (reversible) (No2)
   8.1699e-06 prot_P30666 + pmet_r_4181_REV => ATP + H2O + Mn(2+)  (cytoplasm)
   Genes: MCM3_SCHPO

1303. draw_prot_O14075
   36.7008 prot_pool => prot_O14075  (cytoplasm)
   Genes: YEAA_SCHPO

1304. draw_prot_O14081
   106.817 prot_pool => prot_O14081  (cytoplasm)
   Genes: TPSX_SCHPO

1305. draw_prot_O14092
   60.9594 prot_pool => prot_O14092  (cytoplasm)
   Genes: HEM1_SCHPO

1306. draw_prot_O14094
   43.2963 prot_pool => prot_O14094  (cytoplasm)
   Genes: PPX1_SCHPO

1307. Triphosphate phosphohydrolase (No1)
   8.0283e-05 prot_O14094 + pmet_r_4403 => diphosphate + phosphate  (cytoplasm)
   Genes: PPX1_SCHPO

1308. draw_prot_O14104
   39.2559 prot_pool => prot_O14104  (cytoplasm)
   Genes: LYS12_SCHPO

1309. draw_prot_O14105
   25.2051 prot_pool => prot_O14105  (cytoplasm)
   Genes: RPE_SCHPO

1310. draw_prot_O14110
   42.4078 prot_pool => prot_O14110  (cytoplasm)
   Genes: GCST_SCHPO

1311. draw_prot_O14111
   108.212 prot_pool => prot_O14111  (cytoplasm)
   Genes: PSD3_SCHPO

1312. draw_prot_O14121
   61.6741 prot_pool => prot_O14121  (cytoplasm)
   Genes: NDH1_SCHPO

1313. NADH dehydrogenase, cytosolic/mitochondrial (No1)
   H+ [cytoplasm] + NADH [cytoplasm] + ubiquinone-6 [mitochondrion] + 0.0089606 prot_O14121 [cytoplasm] => NAD [cytoplasm] + ubiquinol-6 [mitochondrion]
   Genes: NDH1_SCHPO

1314. draw_prot_O14125
   36.8781 prot_pool => prot_O14125  (cytoplasm)
   Genes: YEZB_SCHPO

1315. draw_prot_O14133
   45.0916 prot_pool => prot_O14133  (cytoplasm)
   Genes: ATE1_SCHPO

1316. L-arginyl-tRNA(Arg):protein arginyltransferase (No1)
   Arg-tRNA(Arg) + Protein + 0.0041646 prot_O14133 => H+ + tRNA(Arg) + L-Arginyl-protein  (cytoplasm)
   Genes: ATE1_SCHPO

1317. L-arginyl-tRNA(Arg):protein arginyltransferase (reversible) (No1)
   H+ + tRNA(Arg) + L-Arginyl-protein + 0.0041646 prot_O14133 => Arg-tRNA(Arg) + Protein  (cytoplasm)
   Genes: ATE1_SCHPO

1318. protein pseudoreaction
   0.527012 Ala-tRNA(Ala) + 0.184592 Arg-tRNA(Arg) + 0.11682 Asn-tRNA(Asn) + 0.341731 Asp-tRNA(Asp) + 0.00758126 Cys-tRNA(Cys) + 0.12107 Gln-tRNA(Gln) + 0.34667 Glu-tRNA(Glu) + 0.333575 Gly-tRNA(Gly) + 0.0761572 His-tRNA(His) + 0.22135 Ile-tRNA(Ile) + 0.340467 Leu-tRNA(Leu) + 0.328751 Lys-tRNA(Lys) + 0.0582379 Met-tRNA(Met) + 0.153808 Phe-tRNA(Phe) + 0.189187 Pro-tRNA(Pro) + 0.212964 Ser-tRNA(Ser) + 0.219857 Thr-tRNA(Thr) + 0.0326224 Trp-tRNA(Trp) + 0.117165 Tyr-tRNA(Tyr) + 0.30394 Val-tRNA(Val) => 0.527012 tRNA(Ala) + 0.184592 tRNA(Arg) + 0.11682 tRNA(Asn) + 0.341731 tRNA(Asp) + 0.00758126 tRNA(Cys) + 0.12107 tRNA(Gln) + 0.34667 tRNA(Glu) + 0.333575 tRNA(Gly) + 0.0761572 tRNA(His) + 0.22135 tRNA(Ile) + 0.340467 tRNA(Leu) + 0.328751 tRNA(Lys) + 0.0582379 tRNA(Met) + 0.153808 tRNA(Phe) + 0.189187 tRNA(Pro) + 0.212964 tRNA(Ser) + 0.219857 tRNA(Thr) + 0.0326224 tRNA(Trp) + 0.117165 tRNA(Tyr) + 0.30394 tRNA(Val) + protein  (cytoplasm)

1319. D-aminoacyl-tRNA deacylase (DTD) (EC 3.1.1.96) (D-tyrosyl-tRNA(Tyr) deacylase) (Gly-tRNA(Ala) deacylase) (EC 3.1.1.-) (reversible) (No1)
   H+ + tRNA(Tyr) + D-tyrosine + 9.2593e-07 prot_O14274 => H2O + D-tyrosyl-tRNA(Tyr)  (cytoplasm)
   Genes: DTD_SCHPO

1320. D-aminoacyl-tRNA deacylase (DTD) (EC 3.1.1.96) (D-tyrosyl-tRNA(Tyr) deacylase) (Gly-tRNA(Ala) deacylase) (EC 3.1.1.-) (No1)
   H2O + D-tyrosyl-tRNA(Tyr) + 9.2593e-07 prot_O14274 => H+ + tRNA(Tyr) + D-tyrosine  (cytoplasm)
   Genes: DTD_SCHPO

1321. draw_prot_O14145
   96.3402 prot_pool => prot_O14145  (cytoplasm)
   Genes: TPS2_SCHPO

1322. draw_prot_O14159
   51.288 prot_pool => prot_O14159  (cytoplasm)
   Genes: LCB4_SCHPO

1323. draw_prot_O14160
   109.626 prot_pool => prot_O14160  (cytoplasm)
   Genes: SYVM_SCHPO

1324. draw_prot_O14169
   35.5847 prot_pool => prot_O14169  (cytoplasm)
   Genes: PGC1_SCHPO

1325. draw_prot_O14171
   30.5431 prot_pool => prot_O14171  (cytoplasm)
   Genes: YE54_SCHPO

1326. draw_prot_O14172
   29.4442 prot_pool => prot_O14172  (cytoplasm)
   Genes: MET8_SCHPO

1327. draw_prot_O14190
   17.7693 prot_pool => prot_O14190  (cytoplasm)
   Genes: ALG13_SCHPO

1328. draw_prot_O14192
   53.1662 prot_pool => prot_O14192  (cytoplasm)
   Genes: AATR1_SCHPO

1329. draw_prot_O14194
   67.8249 prot_pool => prot_O14194  (cytoplasm)
   Genes: GGT2_SCHPO

1330. draw_prot_O14199
   23.2093 prot_pool => prot_O14199  (cytoplasm)
   Genes: ALG14_SCHPO

1331. draw_prot_O14209
   47.5689 prot_pool => prot_O14209  (cytoplasm)
   Genes: YDT4_SCHPO

1332. draw_prot_O14228
   144.865 prot_pool => prot_O14228  (cytoplasm)
   Genes: PUR4_SCHPO

1333. draw_prot_O14230
   39.5159 prot_pool => prot_O14230  (cytoplasm)
   Genes: FPPS_SCHPO

1334. draw_prot_O14242
   33.998 prot_pool => prot_O14242  (cytoplasm)
   Genes: YELB_SCHPO

1335. draw_prot_O14254
   49.4784 prot_pool => prot_O14254  (cytoplasm)
   Genes: IDHP_SCHPO

1336. draw_prot_O14255
   92.8885 prot_pool => prot_O14255  (cytoplasm)
   Genes: GCS1_SCHPO

1337. draw_prot_O14265
   51.4363 prot_pool => prot_O14265  (cytoplasm)
   Genes: VATH_SCHPO

1338. draw_prot_O14274
   16.3337 prot_pool => prot_O14274  (cytoplasm)
   Genes: DTD_SCHPO

1339. draw_prot_O14289
   82.7823 prot_pool => prot_O14289  (cytoplasm)
   Genes: LEUC_SCHPO

1340. draw_prot_O14293
   54.7677 prot_pool => prot_O14293  (cytoplasm)
   Genes: YF19_SCHPO

1341. draw_prot_O14295
   36.8141 prot_pool => prot_O14295  (cytoplasm)
   Genes: PLR1_SCHPO

1342. draw_prot_O14321
   42.8668 prot_pool => prot_O14321  (cytoplasm)
   Genes: ERG6_SCHPO

1343. draw_prot_O14333
   49.128 prot_pool => prot_O14333  (cytoplasm)
   Genes: PSD1_SCHPO

1344. draw_prot_O14344
   57.0259 prot_pool => prot_O14344  (cytoplasm)
   Genes: IMDH_SCHPO

1345. draw_prot_O14346
   24.0365 prot_pool => prot_O14346  (cytoplasm)
   Genes: HACD_SCHPO

1346. draw_prot_O14349
   45.8051 prot_pool => prot_O14349  (cytoplasm)
   Genes: ISN1_SCHPO

1347. draw_prot_O14351
   26.6447 prot_pool => prot_O14351  (cytoplasm)
   Genes: YB45_SCHPO

1348. draw_prot_O14353
   70.6308 prot_pool => prot_O14353  (cytoplasm)
   Genes: BPL1_SCHPO

1349. draw_prot_O14357
   76.4314 prot_pool => prot_O14357  (cytoplasm)
   Genes: GPI1_SCHPO

1350. draw_prot_O14361
   29.8711 prot_pool => prot_O14361  (cytoplasm)
   Genes: PHA2_SCHPO

1351. draw_prot_O14370
   47.8546 prot_pool => prot_O14370  (cytoplasm)
   Genes: BCA1_SCHPO

1352. draw_prot_O14400
   71.8724 prot_pool => prot_O14400  (cytoplasm)
   Genes: GPDM_SCHPO

1353. draw_prot_O14463
   11.2968 prot_pool => prot_O14463  (cytoplasm)
   Genes: TRX1_SCHPO

1354. thioredoxin (No1)
   hydrogen peroxide [nucleus] + TRX1 [nucleus] + 2.9026e-07 prot_O14463 [cytoplasm] + 2.9026e-07 prot_O94561 [cytoplasm] => 2 H2O [nucleus] + TRX1 disulphide [nucleus]
   Genes: TRX1_SCHPO and PRX_SCHPO

1355. draw_prot_O14466
   26.6716 prot_pool => prot_O14466  (cytoplasm)
   Genes: DPM1_SCHPO

1356. draw_prot_O36017
   24.497 prot_pool => prot_O36017  (cytoplasm)
   Genes: LIPB_SCHPO

1357. draw_prot_O36028
   154.281 prot_pool => prot_O36028  (cytoplasm)
   Genes: ATCZ_SCHPO

1358. phosphatidylethanolamine (1-16:0, 2-16:1) transport, Golgi membrane-ER membrane (No1)
   pmet_r_3821 [Golgi membrane] + 2.3721e-07 prot_O36028 [cytoplasm] => phosphatidylethanolamine (1-16:0, 2-16:1) [endoplasmic reticulum membrane]
   Genes: ATCZ_SCHPO

1359. phosphatidylethanolamine (1-16:0, 2-16:1) [endoplasmic reticulum membrane] SLIME rxn
   phosphatidylethanolamine (1-16:0, 2-16:1) [endoplasmic reticulum membrane] => 0.689954 phosphatidylethanolamine backbone [endoplasmic reticulum membrane] + 0.256429 C16:0 chain [cytoplasm] + 0.254413 C16:1 chain [cytoplasm]
   Note: NOTES: pseudo-reaction part of the SLIMEr formalism (PR #112); units in mg/gDWh

1360. phosphatidylethanolamine transport, ER membrane-cytoplasm
   phosphatidylethanolamine backbone [endoplasmic reticulum membrane] => phosphatidylethanolamine backbone [cytoplasm]
   Note: NOTES: pseudo-reaction part of the SLIMEr formalism (PR #112); units in mg/gDWh

1361. lipid backbone pseudoreaction
   0.0069103 1-phosphatidyl-1D-myo-inositol backbone + 0.0265829 ergosterol + 0.0068058 ergosterol ester backbone + 0.0014801 fatty acid backbone + 0.0059508 phosphatidyl-L-serine backbone + 0.025783 phosphatidylcholine backbone + 0.0069293 phosphatidylethanolamine backbone + 0.0068571 triglyceride backbone => lipid backbone  (cytoplasm)
   Note: NOTES: pseudo-reaction part of the SLIMEr formalism (PR #112); units in mg/gDWh

1362. phosphatidylethanolamine transport, ER membrane-cytoplasm (reversible)
   phosphatidylethanolamine backbone [cytoplasm] => phosphatidylethanolamine backbone [endoplasmic reticulum membrane]
   Note: NOTES: pseudo-reaction part of the SLIMEr formalism (PR #112); units in mg/gDWh

1363. phosphatidylethanolamine (1-16:0, 2-16:1) transport, ER membrane-lipid particle
   phosphatidylethanolamine (1-16:0, 2-16:1) [endoplasmic reticulum membrane] => phosphatidylethanolamine (1-16:0, 2-16:1) [lipid particle]

1364. phosphatidylethanolamine (1-16:0, 2-16:1) transport, ER membrane-lipid particle (reversible)
   phosphatidylethanolamine (1-16:0, 2-16:1) [lipid particle] => phosphatidylethanolamine (1-16:0, 2-16:1) [endoplasmic reticulum membrane]

1365. phosphatidylethanolamine (1-16:0, 2-16:1) transport, mitochondrial membrane-ER membrane (reversible)
   phosphatidylethanolamine (1-16:0, 2-16:1) [endoplasmic reticulum membrane] => phosphatidylethanolamine (1-16:0, 2-16:1) [mitochondrial membrane]

1366. phosphatidylethanolamine (1-16:0, 2-16:1) transport, mitochondrial membrane-ER membrane
   phosphatidylethanolamine (1-16:0, 2-16:1) [mitochondrial membrane] => phosphatidylethanolamine (1-16:0, 2-16:1) [endoplasmic reticulum membrane]

1367. phosphatidylethanolamine (1-16:0, 2-16:1) transport, vacuolar membrane-ER membrane (reversible)
   phosphatidylethanolamine (1-16:0, 2-16:1) [endoplasmic reticulum membrane] => phosphatidylethanolamine (1-16:0, 2-16:1) [vacuolar membrane]

1368. phosphatidylethanolamine (1-16:0, 2-16:1) transport, vacuolar membrane-ER membrane
   phosphatidylethanolamine (1-16:0, 2-16:1) [vacuolar membrane] => phosphatidylethanolamine (1-16:0, 2-16:1) [endoplasmic reticulum membrane]

1369. phosphatidylethanolamine (1-16:0, 2-16:1) transport, ER membrane-cell envelope (arm)
   phosphatidylethanolamine (1-16:0, 2-16:1) => pmet_r_3885  (endoplasmic reticulum membrane)
   Genes: ATCZ_SCHPO or YOOC_SCHPO or ATCX_SCHPO

1370. phosphatidylethanolamine (1-16:0, 2-16:1) transport, ER membrane-cell envelope (No1)
   2.3721e-07 prot_O36028 [cytoplasm] + pmet_r_3885 [endoplasmic reticulum membrane] => phosphatidylethanolamine (1-16:0, 2-16:1) [cell envelope]
   Genes: ATCZ_SCHPO

1371. phosphatidylethanolamine (1-16:0, 2-16:1) transport, ER membrane-cell envelope (reversible) (arm)
   phosphatidylethanolamine (1-16:0, 2-16:1) => pmet_r_3885_REV  (cell envelope)
   Genes: ATCZ_SCHPO or YOOC_SCHPO or ATCX_SCHPO

1372. phosphatidylethanolamine (1-16:0, 2-16:1) transport, ER membrane-cell envelope (reversible) (No1)
   2.3721e-07 prot_O36028 [cytoplasm] + pmet_r_3885_REV [cell envelope] => phosphatidylethanolamine (1-16:0, 2-16:1) [endoplasmic reticulum membrane]
   Genes: ATCZ_SCHPO

1373. phosphatidylethanolamine (1-16:0, 2-16:1) transport, Golgi membrane-ER membrane (reversible) (arm)
   phosphatidylethanolamine (1-16:0, 2-16:1) => pmet_r_3821_REV  (endoplasmic reticulum membrane)
   Genes: ATCZ_SCHPO or YOOC_SCHPO or ATCX_SCHPO

1374. phosphatidylethanolamine (1-16:0, 2-16:1) transport, Golgi membrane-ER membrane (reversible) (No1)
   2.3721e-07 prot_O36028 [cytoplasm] + pmet_r_3821_REV [endoplasmic reticulum membrane] => phosphatidylethanolamine (1-16:0, 2-16:1) [Golgi membrane]
   Genes: ATCZ_SCHPO

1375. phosphatidylethanolamine (1-16:0, 2-16:1) transport, Golgi membrane-ER membrane (arm)
   phosphatidylethanolamine (1-16:0, 2-16:1) => pmet_r_3821  (Golgi membrane)
   Genes: ATCZ_SCHPO or YOOC_SCHPO or ATCX_SCHPO

1376. phosphatidylethanolamine (1-16:0, 2-16:1) transport, Golgi membrane-ER membrane (No2)
   pmet_r_3821 [Golgi membrane] + 2.3721e-07 prot_O94296 [cytoplasm] => phosphatidylethanolamine (1-16:0, 2-16:1) [endoplasmic reticulum membrane]
   Genes: YOOC_SCHPO

1377. phosphatidylethanolamine (1-16:0, 2-16:1) transport, Golgi membrane-ER membrane (No3)
   pmet_r_3821 [Golgi membrane] + 2.3721e-07 prot_Q09891 [cytoplasm] => phosphatidylethanolamine (1-16:0, 2-16:1) [endoplasmic reticulum membrane]
   Genes: ATCX_SCHPO

1378. phosphatidylethanolamine (1-16:0, 2-16:1) transport, Golgi membrane-ER membrane (reversible) (No2)
   2.3721e-07 prot_O94296 [cytoplasm] + pmet_r_3821_REV [endoplasmic reticulum membrane] => phosphatidylethanolamine (1-16:0, 2-16:1) [Golgi membrane]
   Genes: YOOC_SCHPO

1379. phosphatidylethanolamine (1-16:0, 2-16:1) transport, Golgi membrane-ER membrane (reversible) (No3)
   2.3721e-07 prot_Q09891 [cytoplasm] + pmet_r_3821_REV [endoplasmic reticulum membrane] => phosphatidylethanolamine (1-16:0, 2-16:1) [Golgi membrane]
   Genes: ATCX_SCHPO

1380. phosphatidylethanolamine (1-16:0, 2-16:1) transport, ER membrane-cell envelope (reversible) (No2)
   2.3721e-07 prot_O94296 [cytoplasm] + pmet_r_3885_REV [cell envelope] => phosphatidylethanolamine (1-16:0, 2-16:1) [endoplasmic reticulum membrane]
   Genes: YOOC_SCHPO

1381. phosphatidylethanolamine (1-16:0, 2-16:1) transport, ER membrane-cell envelope (reversible) (No3)
   2.3721e-07 prot_Q09891 [cytoplasm] + pmet_r_3885_REV [cell envelope] => phosphatidylethanolamine (1-16:0, 2-16:1) [endoplasmic reticulum membrane]
   Genes: ATCX_SCHPO